Organism: Callithrix jacchus. Proteins placed by automatic annotation (unreviewed entries).

Sub-pathway: D-glyceraldehyde 3-phosphate and beta-D-fructose 6-phosphate from D-ribose 5-phosphate and D-xylulose 5-phosphate (non-oxidative stage)
Step 2 of 3: transaldolase (EC 2.2.1.2). Genes: TALDO1 (F6QNJ1)
  D-sedoheptulose 7-phosphate + D-glyceraldehyde 3-phosphate = D-erythrose 4-phosphate + beta-D-fructose 6-phosphate [RHEA:17053]

Sub-pathway: D-ribulose 5-phosphate from D-glucose 6-phosphate (oxidative stage)
Step 1 of 3: glucose-6-phosphate dehydrogenase (NADP(+)) (EC 1.1.1.49); glucose-6-phosphate dehydrogenase [NAD(P)(+)] (EC 1.1.1.363). Genes: G6PD (F7A518)
  D-glucose 6-phosphate + NADP(+) = 6-phospho-D-glucono-1,5-lactone + NADPH + H(+) [RHEA:15841]
Step 2 of 3: 6-phosphogluconolactonase (EC 3.1.1.31). Genes: PGLS (F6ZGY9)
  6-phospho-D-glucono-1,5-lactone + H2O = 6-phospho-D-gluconate + H(+) [RHEA:12556]
Step 2 of 3: 6-phosphogluconolactonase (EC 3.1.1.31); glucose-6-phosphate dehydrogenase (NADP(+)) (EC 1.1.1.49); glucose-6-phosphate dehydrogenase [NAD(P)(+)] (EC 1.1.1.363); glucose 1-dehydrogenase [NAD(P)(+)] (EC 1.1.1.47). Genes: H6PD (U3B4G3)
  6-phospho-D-glucono-1,5-lactone + H2O = 6-phospho-D-gluconate + H(+) [RHEA:12556]
  D-glucose 6-phosphate + NADP(+) = 6-phospho-D-glucono-1,5-lactone + NADPH + H(+) [RHEA:15841]
  D-glucose 6-phosphate + NAD(+) = 6-phospho-D-glucono-1,5-lactone + NADH + H(+) [RHEA:38215]
  D-galactose 6-phosphate + NAD(+) = 6-phospho-D-galactono-1,5-lactone + NADH + H(+) [RHEA:62076]
  2-deoxy-D-glucose 6-phosphate + NADP(+) = 2-deoxy-6-phospho-D-glucono-1,5-lactone + NADPH + H(+) [RHEA:62068]
  2-deoxy-D-glucose 6-phosphate + NAD(+) = 2-deoxy-6-phospho-D-glucono-1,5-lactone + NADH + H(+) [RHEA:62064]
  D-glucosamine 6-phosphate + NADP(+) = 2-amino-2-deoxy-6-phospho-D-glucono-1,5-lactone + NADPH + 2 H(+) [RHEA:62088]
  D-glucose + NADP(+) = D-glucono-1,5-lactone + NADPH + H(+) [RHEA:14405]
  D-glucose 6-sulfate + NADP(+) = 6-sulfo-D-glucono-1,5-lactone + NADPH + H(+) [RHEA:62080]
  D-galactose 6-phosphate + NADP(+) = 6-phospho-D-galactono-1,5-lactone + NADPH + H(+) [RHEA:62072]
  D-glucose + NAD(+) = D-glucono-1,5-lactone + NADH + H(+) [RHEA:14293]
Step 2 of 3: 6-phosphogluconolactonase (EC 3.1.1.31); glucose-6-phosphate dehydrogenase (NADP(+)) (EC 1.1.1.49); glucose-6-phosphate dehydrogenase [NAD(P)(+)] (EC 1.1.1.363); glucose 1-dehydrogenase [NAD(P)(+)] (EC 1.1.1.47). Genes: H6PD (A0A2R8MYH9)
  6-phospho-D-glucono-1,5-lactone + H2O = 6-phospho-D-gluconate + H(+) [RHEA:12556]
  D-glucose 6-phosphate + NADP(+) = 6-phospho-D-glucono-1,5-lactone + NADPH + H(+) [RHEA:15841]
  D-glucose 6-phosphate + NAD(+) = 6-phospho-D-glucono-1,5-lactone + NADH + H(+) [RHEA:38215]
  D-glucose 6-sulfate + NADP(+) = 6-sulfo-D-glucono-1,5-lactone + NADPH + H(+) [RHEA:62080]
  D-glucose + NAD(+) = D-glucono-1,5-lactone + NADH + H(+) [RHEA:14293]
  D-galactose 6-phosphate + NADP(+) = 6-phospho-D-galactono-1,5-lactone + NADPH + H(+) [RHEA:62072]
  2-deoxy-D-glucose 6-phosphate + NAD(+) = 2-deoxy-6-phospho-D-glucono-1,5-lactone + NADH + H(+) [RHEA:62064]
  D-glucosamine 6-phosphate + NADP(+) = 2-amino-2-deoxy-6-phospho-D-glucono-1,5-lactone + NADPH + 2 H(+) [RHEA:62088]
  2-deoxy-D-glucose 6-phosphate + NADP(+) = 2-deoxy-6-phospho-D-glucono-1,5-lactone + NADPH + H(+) [RHEA:62068]
  D-galactose 6-phosphate + NAD(+) = 6-phospho-D-galactono-1,5-lactone + NADH + H(+) [RHEA:62076]
  D-glucose + NADP(+) = D-glucono-1,5-lactone + NADPH + H(+) [RHEA:14405]
Step 2 of 3: 6-phosphogluconolactonase (EC 3.1.1.31); glucose-6-phosphate dehydrogenase (NADP(+)) (EC 1.1.1.49); glucose-6-phosphate dehydrogenase [NAD(P)(+)] (EC 1.1.1.363); glucose 1-dehydrogenase [NAD(P)(+)] (EC 1.1.1.47). Genes: H6PD (U3FPX1)
  6-phospho-D-glucono-1,5-lactone + H2O = 6-phospho-D-gluconate + H(+) [RHEA:12556]
  D-glucose 6-phosphate + NADP(+) = 6-phospho-D-glucono-1,5-lactone + NADPH + H(+) [RHEA:15841]
  D-glucose 6-phosphate + NAD(+) = 6-phospho-D-glucono-1,5-lactone + NADH + H(+) [RHEA:38215]
  D-glucosamine 6-phosphate + NADP(+) = 2-amino-2-deoxy-6-phospho-D-glucono-1,5-lactone + NADPH + 2 H(+) [RHEA:62088]
  D-galactose 6-phosphate + NAD(+) = 6-phospho-D-galactono-1,5-lactone + NADH + H(+) [RHEA:62076]
  D-glucose 6-sulfate + NADP(+) = 6-sulfo-D-glucono-1,5-lactone + NADPH + H(+) [RHEA:62080]
  2-deoxy-D-glucose 6-phosphate + NADP(+) = 2-deoxy-6-phospho-D-glucono-1,5-lactone + NADPH + H(+) [RHEA:62068]
  D-galactose 6-phosphate + NADP(+) = 6-phospho-D-galactono-1,5-lactone + NADPH + H(+) [RHEA:62072]
  2-deoxy-D-glucose 6-phosphate + NAD(+) = 2-deoxy-6-phospho-D-glucono-1,5-lactone + NADH + H(+) [RHEA:62064]
  D-glucose + NAD(+) = D-glucono-1,5-lactone + NADH + H(+) [RHEA:14293]
  D-glucose + NADP(+) = D-glucono-1,5-lactone + NADPH + H(+) [RHEA:14405]
Step 3 of 3: phosphogluconate dehydrogenase (NADP(+)-dependent, decarboxylating) (EC 1.1.1.44). Genes: PGD (U3CWW4)
  6-phospho-D-gluconate + NADP(+) = D-ribulose 5-phosphate + CO2 + NADPH [RHEA:10116]

Not placed at a step:
Other members. Genes: RPIA (F7EL42), PGLS (U3FHU2), PGD (A0A5F4W3K0), TALDO1 (A0ACM8QR62)

Pathway: pentose phosphate pathway (carbohydrate degradation) in Callithrix jacchus.
